One subsystem of AGORA2 Barnesiella intestinihominis ERR1204051, a genome-scale metabolic model of Barnesiella intestinihominis ERR1204051, version 2.01: 11 reactions and 9 genes.

1. ATP phosphoribosyltransferase, EC 2.4.2.17
   ATP + 5-Phospho-alpha-D-ribose 1-diphosphate → Diphosphate + 1-(5-Phosphoribosyl)-ATP  (cytosol)
   Genes: ERR1204051.contigs.RAST.CDS.2438

2. phosphoribosyl-ATP pyrophosphatase, EC 3.6.1.31
   H2O + 1-(5-Phosphoribosyl)-ATP → H+ + Diphosphate + 1-(5-Phosphoribosyl)-AMP  (cytosol)
   Genes: ERR1204051.contigs.RAST.CDS.2631 and ERR1204051.contigs.RAST.CDS.2631

3. phosphoribosyl-AMP cyclohydrolase, EC 3.5.4.19
   H2O + 1-(5-Phosphoribosyl)-AMP → 1-(5-Phosphoribosyl)-5-[(5-phosphoribosylamino)methylideneamino]imidazole-4-carboxamide  (cytosol)
   Genes: ERR1204051.contigs.RAST.CDS.2631 and ERR1204051.contigs.RAST.CDS.2631

4. 1-(5-phosphoribosyl)-5-[(5-phosphoribosylamino)methylideneamino)imidazole-4-carboxamide isomerase, EC 5.3.1.16
   1-(5-Phosphoribosyl)-5-[(5-phosphoribosylamino)methylideneamino]imidazole-4-carboxamide ⇌ 5-[(5-phospho-1-deoxyribulos-1-ylamino)methylideneamino]-1-(5-phosphoribosyl)imidazole-4-carboxamide  (cytosol)
   Genes: ERR1204051.contigs.RAST.CDS.2629

5. Imidazole-glycerol-3-phosphate synthase, EC 2.4.2.-
   L-glutamine + 5-[(5-phospho-1-deoxyribulos-1-ylamino)methylideneamino]-1-(5-phosphoribosyl)imidazole-4-carboxamide → 5-Amino-1-(5-Phospho-D-ribosyl)imidazole-4-carboxamide + D-erythro-1-(Imidazol-4-yl)glycerol 3-phosphate + L-glutamate + H+  (cytosol)
   Genes: ERR1204051.contigs.RAST.CDS.2630 and ERR1204051.contigs.RAST.CDS.2628

6. imidazoleglycerol-phosphate dehydratase, EC 4.2.1.19
   D-erythro-1-(Imidazol-4-yl)glycerol 3-phosphate → H2O + 3-(Imidazol-4-yl)-2-oxopropyl phosphate  (cytosol)
   Genes: ERR1204051.contigs.RAST.CDS.2441

7. Histidinol-phosphate aminotransferase (EC 2.6.1.9)
   2-Oxoglutarate + L-Histidinol phosphate ⇌ L-glutamate + 3-(Imidazol-4-yl)-2-oxopropyl phosphate  (cytosol)
   Genes: unknown gene and ERR1204051.contigs.RAST.CDS.2440

8. histidinol-phosphatase, EC 3.1.3.15
   H2O + L-Histidinol phosphate → L-Histidinol + phosphate  (cytosol)
   Genes: ERR1204051.contigs.RAST.CDS.2441

9. L-histidinol:NAD+ oxidoreductase
   L-Histidinol + NAD+ ⇌ H+ + L-Histidinal + NADH  (cytosol)
   Genes: ERR1204051.contigs.RAST.CDS.2439

10. L-histidinal:NAD+ oxidoreductase
   H2O + L-Histidinal + NAD+ → 2 H+ + L-histidine + NADH  (cytosol)
   Genes: ERR1204051.contigs.RAST.CDS.2439

11. Imidazole Acetaldeyde Dehydrogenase, EC 1.2.1.3
   H2O + imidazole-4-acetaldehyde + NAD+ → 2 H+ + imidazol-4-ylacetate + NADH  (cytosol)
   Genes: ERR1204051.contigs.RAST.CDS.2857

Genes: ERR1204051.contigs.RAST.CDS.2438, ERR1204051.contigs.RAST.CDS.2439, ERR1204051.contigs.RAST.CDS.2441, ERR1204051.contigs.RAST.CDS.2440, ERR1204051.contigs.RAST.CDS.2630, ERR1204051.contigs.RAST.CDS.2628, ERR1204051.contigs.RAST.CDS.2857, ERR1204051.contigs.RAST.CDS.2631, ERR1204051.contigs.RAST.CDS.2629

Subsystem: Histidine metabolism